Biosynthesis of various siderophores - Bacterioplanoides sp. SCSIO 12839
KEGG pathway bacz00975
Organism: Bacterioplanoides sp. SCSIO 12839 (Prokaryotes > Bacteria > other Gammaproteobacteria > Bacterioplanoides)
Genes are placed on KEGG's reference pathway by orthology. The organism may not use every step.
Only part of this genome's gene assignments is listed here.
Class: Metabolism > Biosynthesis of other secondary metabolites

## Reactions
3-Dehydroshikimate => 3,4-Dihydroxybenzoate. 3-Dehydroshikimate <=> 3,4-Dihydroxybenzoate + H2O (R01627, EC 4.2.1.118). Catalysed by 3-dehydroshikimate dehydratase: KFF03_16060.
3,4-Dihydroxybenzoate => (3,4-Dihydroxybenzoyl)adenylate. ATP + 3,4-Dihydroxybenzoate <=> Diphosphate + (3,4-Dihydroxybenzoyl)adenylate (R12576, EC 6.2.1.62). Catalysed by 3,4-dihydroxybenzoate---[aryl-carrier protein] ligase: KFF03_16070.
(3,4-Dihydroxybenzoyl)adenylate => 3,4-Dihydroxybenzoyl-[aryl-carrier protein]. (3,4-Dihydroxybenzoyl)adenylate + Aryl-carrier protein <=> AMP + 3,4-Dihydroxybenzoyl-[aryl-carrier protein] (R12577, EC 6.2.1.62). Catalysed by 3,4-dihydroxybenzoate---[aryl-carrier protein] ligase: KFF03_16070.
Links L-Aspartate 4-semialdehyde and L-2,4-Diaminobutanoate. L-Glutamate + L-Aspartate 4-semialdehyde <=> 2-Oxoglutarate + L-2,4-Diaminobutanoate (R06977, EC 2.6.1.76). Catalysed by diaminobutyrate-2-oxoglutarate transaminase: ectB (KFF03_05200).
